FMN biosynthesis in Mycolicibacterium duvalii

Class: Cofactor biosynthesis. Proteins placed by automatic annotation (unreviewed entries).

Sub-pathway: FMN from riboflavin (ATP route)
Step 1 of 1: riboflavin kinase (EC 2.7.1.26); FAD synthase (EC 2.7.7.2). Genes: ribF (MDUV_21990, A0A7I7K1G6)
  riboflavin + ATP = FMN + ADP + H(+) [RHEA:14357]
  FMN + ATP + H(+) = FAD + diphosphate [RHEA:17237]
